Purine metabolism - Aciduliprofundum boonei
KEGG pathway abi00230
Organism: Aciduliprofundum boonei (Prokaryotes > Archaea > Thermoplasmatota > Aciduliprofundum)
Projected from a reference pathway through KEGG orthologs, so not all of it need apply to this organism.
Class: Metabolism > Nucleotide metabolism

Adenine ribonucleotide biosynthesis, IMP => ADP,ATP (module M00049, complete in this genome):
(1) IMP => N6-(1,2-Dicarboxyethyl)-AMP. GTP + IMP + L-Aspartate <=> GDP + Orthophosphate + N6-(1,2-Dicarboxyethyl)-AMP (R01135, EC 6.3.4.4). Catalysed by adenylosuccinate synthase: Aboo_0397.
(2) N6-(1,2-Dicarboxyethyl)-AMP => AMP. N6-(1,2-Dicarboxyethyl)-AMP <=> Fumarate + AMP (R01083, EC 4.3.2.2). Catalysed by adenylosuccinate lyase: Aboo_1162.
(3) AMP <=> ADP. ATP + AMP <=> 2 ADP (R00127, EC 2.7.4.3). Catalysed by adenylate kinase: Aboo_1497; adenylate kinase: Aboo_1227.
(4) ADP <=> ATP. ATP + NDP <=> ADP + Nucleoside triphosphate (R00331, EC 2.7.4.6). Catalysed by nucleoside-diphosphate kinase: Aboo_1239.

De novo purine biosynthesis, PRPP + glutamine => IMP (module M00048, partly present):
(1) 5-Phospho-alpha-D-ribose 1-diphosphate + L-Glutamine => 5-Phosphoribosylamine. 5-Phosphoribosylamine + Diphosphate + L-Glutamate <=> L-Glutamine + 5-Phospho-alpha-D-ribose 1-diphosphate + H2O (R01072, EC 2.4.2.14). Catalysed by amidophosphoribosyltransferase: Aboo_1389.
(2) 5-Phosphoribosylamine => 5'-Phosphoribosylglycinamide. ATP + 5-Phosphoribosylamine + Glycine <=> ADP + Orthophosphate + 5'-Phosphoribosylglycinamide (R04144, EC 6.3.4.13). Catalysed by phosphoribosylamine---glycine ligase: Aboo_1100.
(3) 5'-Phosphoribosylglycinamide => 5'-Phosphoribosyl-N-formylglycinamide. 10-Formyltetrahydrofolate + 5'-Phosphoribosylglycinamide <=> Tetrahydrofolate + 5'-Phosphoribosyl-N-formylglycinamide (R04325, EC 2.1.2.2). Catalysed by phosphoribosylglycinamide formyltransferase 1: Aboo_0482.
(4) 5'-Phosphoribosyl-N-formylglycinamide => 2-(Formamido)-N1-(5'-phosphoribosyl)acetamidine. ATP + 5'-Phosphoribosyl-N-formylglycinamide + L-Glutamine + H2O <=> ADP + Orthophosphate + 2-(Formamido)-N1-(5'-phosphoribosyl)acetamidine + L-Glutamate (R04463, EC 6.3.5.3). Catalysed by phosphoribosylformylglycinamidine synthase subunit PurS: Aboo_0913; phosphoribosylformylglycinamidine synthase subunit PurQ / glutaminase: Aboo_0911; phosphoribosylformylglycinamidine synthase subunit PurL: Aboo_0912.
(5) 2-(Formamido)-N1-(5'-phosphoribosyl)acetamidine => Aminoimidazole ribotide. ATP + 2-(Formamido)-N1-(5'-phosphoribosyl)acetamidine <=> ADP + Orthophosphate + Aminoimidazole ribotide (R04208, EC 6.3.3.1). Catalysed by phosphoribosylformylglycinamidine cyclo-ligase: Aboo_1156.
(6) Aminoimidazole ribotide => 5-Carboxyamino-1-(5-phospho-D-ribosyl)imidazole. Reaction R07404. No gene is listed for this step.
(7) 5-Carboxyamino-1-(5-phospho-D-ribosyl)imidazole <=> 1-(5-Phospho-D-ribosyl)-5-amino-4-imidazolecarboxylate (R07405, EC 5.4.99.18). Catalysed by 5-(carboxyamino)imidazole ribonucleotide mutase: Aboo_0487.
(8) 1-(5-Phospho-D-ribosyl)-5-amino-4-imidazolecarboxylate <=> 1-(5'-Phosphoribosyl)-5-amino-4-(N-succinocarboxamide)-imidazole. ATP + 1-(5-Phospho-D-ribosyl)-5-amino-4-imidazolecarboxylate + L-Aspartate <=> ADP + Orthophosphate + 1-(5'-Phosphoribosyl)-5-amino-4-(N-succinocarboxamide)-imidazole (R04591, EC 6.3.2.6). Catalysed by phosphoribosylaminoimidazole-succinocarboxamide synthase: Aboo_0445.
(9) 1-(5'-Phosphoribosyl)-5-amino-4-(N-succinocarboxamide)-imidazole <=> 1-(5'-Phosphoribosyl)-5-amino-4-imidazolecarboxamide. 1-(5'-Phosphoribosyl)-5-amino-4-(N-succinocarboxamide)-imidazole <=> Fumarate + 1-(5'-Phosphoribosyl)-5-amino-4-imidazolecarboxamide (R04559, EC 4.3.2.2). Catalysed by adenylosuccinate lyase: Aboo_1162.
(10) 1-(5'-Phosphoribosyl)-5-amino-4-imidazolecarboxamide => 1-(5'-Phosphoribosyl)-5-formamido-4-imidazolecarboxamide. 10-Formyltetrahydrofolate + 1-(5'-Phosphoribosyl)-5-amino-4-imidazolecarboxamide <=> Tetrahydrofolate + 1-(5'-Phosphoribosyl)-5-formamido-4-imidazolecarboxamide (R04560, EC 2.1.2.3). Catalysed by phosphoribosylaminoimidazolecarboxamide formyltransferase / IMP cyclohydrolase: Aboo_0850.
(11) 1-(5'-Phosphoribosyl)-5-formamido-4-imidazolecarboxamide <=> IMP. IMP + H2O <=> 1-(5'-Phosphoribosyl)-5-formamido-4-imidazolecarboxamide (R01127, EC 3.5.4.10). Catalysed by phosphoribosylaminoimidazolecarboxamide formyltransferase / IMP cyclohydrolase: Aboo_0850.

Guanine ribonucleotide biosynthesis, IMP => GDP,GTP (module M00050, partly present):
(1) IMP => Xanthosine 5'-phosphate. IMP + NAD+ + H2O <=> Xanthosine 5'-phosphate + NADH + H+ (R01130, EC 1.1.1.205). Catalysed by IMP dehydrogenase: Aboo_0328.
(2) Xanthosine 5'-phosphate => GMP. ATP + Xanthosine 5'-phosphate + Ammonia <=> AMP + Diphosphate + GMP (R01230, EC 6.3.5.2). Catalysed by GMP synthase (glutamine-hydrolysing): Aboo_0486, Aboo_0606. Alternatively: ATP + Xanthosine 5'-phosphate + L-Glutamine + H2O <=> AMP + Diphosphate + GMP + L-Glutamate (R01231, EC 6.3.5.2). Catalysed by GMP synthase (glutamine-hydrolysing): Aboo_0486, Aboo_0606.
(3) GMP <=> GDP. Reaction R00332. No gene is listed for this step.
(4) GDP <=> GTP. ATP + GDP <=> ADP + GTP (R00330, EC 2.7.4.6). Catalysed by nucleoside-diphosphate kinase: Aboo_1239.

Deoxyribonucleotide biosynthesis, ADP/GDP/CDP/UDP => dATP/dGTP/dCTP/dUTP (module M00053, partly present):
(1) ADP => dADP. dADP + Thioredoxin disulfide + H2O <=> Thioredoxin + ADP (R02017, EC 1.17.4.1). Catalysed by ribonucleoside-diphosphate reductase alpha chain: Aboo_0916, Aboo_1160.
(2) dADP <=> dATP. ATP + dADP <=> ADP + dATP (R01137, EC 2.7.4.6). Catalysed by nucleoside-diphosphate kinase: Aboo_1239.
(3) New starting compound: GDP => dGDP. dGDP + Thioredoxin disulfide + H2O <=> GDP + Thioredoxin (R02019, EC 1.17.4.1). Catalysed by ribonucleoside-diphosphate reductase alpha chain: Aboo_0916, Aboo_1160.
(4) dGDP <=> dGTP. ATP + dGDP <=> ADP + dGTP (R01857, EC 2.7.4.6). Catalysed by nucleoside-diphosphate kinase: Aboo_1239.
(5) New starting compound: CDP => dCDP. dCDP + Thioredoxin disulfide + H2O <=> Thioredoxin + CDP (R02024, EC 1.17.4.1). Catalysed by ribonucleoside-diphosphate reductase alpha chain: Aboo_0916, Aboo_1160.
(6) dCDP => dCTP. ATP + dCDP <=> ADP + dCTP (R02326, EC 2.7.4.6). Catalysed by nucleoside-diphosphate kinase: Aboo_1239.
(7) New starting compound: UDP => dUDP. dUDP + Thioredoxin disulfide + H2O <=> Thioredoxin + UDP (R02018, EC 1.17.4.1). Catalysed by ribonucleoside-diphosphate reductase alpha chain: Aboo_0916, Aboo_1160.
(8) dUDP => dUTP. ATP + dUDP <=> ADP + dUTP (R02331, EC 2.7.4.6). Catalysed by nucleoside-diphosphate kinase: Aboo_1239.

Further reactions:
- Guanine => Xanthine. Guanine + H2O <=> Xanthine + Ammonia (R01676, EC 3.5.4.3). Catalysed by guanine deaminase: Aboo_1468.
- D-Ribose 5-phosphate => 5-Phospho-alpha-D-ribose 1-diphosphate. ATP + D-Ribose 5-phosphate <=> AMP + 5-Phospho-alpha-D-ribose 1-diphosphate (R01049, EC 2.7.6.1). Catalysed by ribose-phosphate pyrophosphokinase: Aboo_0204.
- 1-(5'-Phosphoribosyl)-5-amino-4-imidazolecarboxamide <=> 5-Amino-4-imidazolecarboxyamide. 1-(5'-Phosphoribosyl)-5-amino-4-imidazolecarboxamide + Diphosphate <=> 5-Amino-4-imidazolecarboxyamide + 5-Phospho-alpha-D-ribose 1-diphosphate (R04378, EC 2.4.2.7). Catalysed by adenine phosphoribosyltransferase: Aboo_0837.
- Adenine => Hypoxanthine. Adenine + H2O <=> Hypoxanthine + Ammonia (R01244, EC 3.5.4.2). Catalysed by adenine deaminase: Aboo_0281.
- dAMP <=> dADP. ATP + dAMP <=> ADP + dADP (R01547, EC 2.7.4.3). Catalysed by adenylate kinase: Aboo_1497; adenylate kinase: Aboo_1227.
- AMP <=> Adenine. AMP + Diphosphate <=> Adenine + 5-Phospho-alpha-D-ribose 1-diphosphate (R00190, EC 2.4.2.7). Catalysed by adenine phosphoribosyltransferase: Aboo_0837.
- AMP => Adenine. AMP + Orthophosphate <=> Adenine + D-Ribose 1,5-bisphosphate (R10836, EC 2.4.2.57). Catalysed by AMP phosphorylase: Aboo_0332.
- Inosine <=> IMP. ATP + Inosine <=> ADP + IMP (R01131, EC 2.7.1.73). Catalysed by nucleoside kinase: Aboo_0480.
- Carbamoyl phosphate => HCO3- + Ammonia. ATP + Ammonia + HCO3- <=> ADP + Carbamoyl phosphate + H2O (R00150, EC 2.7.2.2). Catalysed by carbamate kinase: Aboo_0039.
- ADP => P1,P4-Bis(5'-adenosyl)tetraphosphate. ADP + ATP <=> Orthophosphate + P1,P4-Bis(5'-adenosyl)tetraphosphate (R00126, EC 2.7.7.53). Catalysed by ATP adenylyltransferase: Aboo_1524.
- P1,P4-Bis(5'-adenosyl)tetraphosphate => ATP. P1,P4-Bis(5'-adenosyl)tetraphosphate + H2O <=> ATP + AMP (R00184, EC 3.6.1.17). Catalysed by bis(5'-nucleosidyl)-tetraphosphatase: Aboo_0905.
- ATP => ADP. ATP + H2O <=> ADP + Orthophosphate (R00086, EC 3.6.1.15). Catalysed by nucleoside-triphosphatase: Aboo_0296.
- ATP => 3',5'-Cyclic AMP. ATP <=> 3',5'-Cyclic AMP + Diphosphate (R00089, EC 4.6.1.1). Catalysed by adenylate cyclase, class 2: Aboo_0623.
- ATP => dATP. ATP + Formate <=> dATP + CO2 + H2O (R11634, EC 1.1.98.6). Catalysed by ribonucleoside-triphosphate reductase (formate): Aboo_0513.
- GMP <=> Guanosine. ATP + Guanosine <=> ADP + GMP (R01228, EC 2.7.1.73). Catalysed by nucleoside kinase: Aboo_0480.
- dGTP => dGMP. dGTP + H2O <=> dGMP + Diphosphate (R01855, EC 3.6.1.-). Catalysed by XTP/dITP diphosphohydrolase: Aboo_0656.
- N6-Succino-2-amino-2'-deoxyadenylate => dZMP. N6-Succino-2-amino-2'-deoxyadenylate <=> dZMP + Fumarate (R12851, EC 4.3.2.2). Catalysed by adenylosuccinate lyase: Aboo_1162.
- dZDP => dZTP. dZDP + ATP <=> dZTP + ADP (R12853, EC 2.7.4.6). Catalysed by nucleoside-diphosphate kinase: Aboo_1239.
- GTP => 3',5'-Cyclic GMP. GTP <=> 3',5'-Cyclic GMP + Diphosphate (R00434, EC 4.6.1.1). Catalysed by adenylate cyclase, class 2: Aboo_0623.
- GTP => P1,P4-Bis(5'-guanosyl) tetraphosphate. P1,P4-Bis(5'-guanosyl) tetraphosphate + H2O <=> GTP + GMP (R01232, EC 3.6.1.17). Catalysed by bis(5'-nucleosidyl)-tetraphosphatase: Aboo_0905.
- GTP => dGTP. GTP + Formate <=> dGTP + CO2 + H2O (R11633, EC 1.1.98.6). Catalysed by ribonucleoside-triphosphate reductase (formate): Aboo_0513.
- ITP => IDP. ITP + H2O <=> IDP + Orthophosphate (R00719, EC 3.6.1.73). Catalysed by inosine/xanthosine triphosphatase: Aboo_0894.
- IDP <=> ITP. ATP + IDP <=> ADP + ITP (R00722, EC 2.7.4.6). Catalysed by nucleoside-diphosphate kinase: Aboo_1239.
- ITP => IMP. ITP + H2O <=> IMP + Diphosphate (R00720, EC 3.6.1.66). Catalysed by XTP/dITP diphosphohydrolase: Aboo_0656.
- ADP-ribose => D-Ribose 5-phosphate. ADP-ribose + H2O <=> AMP + D-Ribose 5-phosphate (R01054, EC 3.6.1.13, 3.6.1.-). Catalysed by ADP-ribose diphosphatase: Aboo_1460.
- alpha-D-Ribose 1-phosphate <=> D-Ribose 5-phosphate (R01057, EC 5.4.2.2). Catalysed by phosphomannomutase / phosphoglucomutase: Aboo_0187, Aboo_1538.
- P1,P4-Bis(5'-xanthosyl) tetraphosphate => XTP. P1,P4-Bis(5'-xanthosyl) tetraphosphate + H2O <=> XTP + Xanthosine 5'-phosphate (R02805, EC 3.6.1.17). Catalysed by bis(5'-nucleosidyl)-tetraphosphatase: Aboo_0905.
- XTP => Xanthosine 5'-phosphate. XTP + H2O <=> Xanthosine 5'-phosphate + Diphosphate (R02720, EC 3.6.1.66). Catalysed by XTP/dITP diphosphohydrolase: Aboo_0656.
- dIDP <=> dITP. ATP + dIDP <=> ADP + dITP (R03530, EC 2.7.4.6). Catalysed by nucleoside-diphosphate kinase: Aboo_1239.
- dITP => 2'-Deoxyinosine 5'-phosphate. dITP + H2O <=> 2'-Deoxyinosine 5'-phosphate + Diphosphate (R03531, EC 3.6.1.66). Catalysed by XTP/dITP diphosphohydrolase: Aboo_0656.
- Sulfate => Adenylyl sulfate. ATP + Sulfate <=> Diphosphate + Adenylyl sulfate (R00529, EC 2.7.7.4). Catalysed by sulfate adenylyltransferase: Aboo_0231.
- Adenylyl sulfate => 3'-Phosphoadenylyl sulfate. ATP + Adenylyl sulfate <=> ADP + 3'-Phosphoadenylyl sulfate (R00509, EC 2.7.1.25). Catalysed by adenylylsulfate kinase: Aboo_0234.
- Adenylyl sulfate => P1,P4-Bis(5'-adenosyl)tetraphosphate. Adenylyl sulfate + ATP <=> Sulfate + P1,P4-Bis(5'-adenosyl)tetraphosphate (R01618, EC 2.7.7.53). Catalysed by ATP adenylyltransferase: Aboo_1524.

Modules complete in this genome:
- Adenine ribonucleotide biosynthesis, IMP => ADP,ATP (M00049)
- PRPP biosynthesis, ribose-5P => PRPP (M00005)
- Pentose bisphosphate pathway (nucleoside degradation), archaea, nucleoside/NMP => 3-PGA/glycerone phosphate (M00968)
